Organism: Rhodococcus erythropolis PR4. Proteins placed by automatic annotation (unreviewed entries).

Sub-pathway: D-glyceraldehyde 3-phosphate and beta-D-fructose 6-phosphate from D-ribose 5-phosphate and D-xylulose 5-phosphate (non-oxidative stage)
Step 2 of 3: transaldolase (EC 2.2.1.2). Genes: tal (RER_30440, C0ZZG7)
  D-sedoheptulose 7-phosphate + D-glyceraldehyde 3-phosphate = D-erythrose 4-phosphate + beta-D-fructose 6-phosphate [RHEA:17053]

Sub-pathway: D-ribulose 5-phosphate from D-glucose 6-phosphate (oxidative stage)
Step 1 of 3: glucose-6-phosphate dehydrogenase (NADP(+)) (EC 1.1.1.49); glucose-6-phosphate dehydrogenase [NAD(P)(+)] (EC 1.1.1.363). Genes: zwf (RER_30430, C0ZZG6)
  D-glucose 6-phosphate + NADP(+) = 6-phospho-D-glucono-1,5-lactone + NADPH + H(+) [RHEA:15841]
Step 2 of 3: 6-phosphogluconolactonase (EC 3.1.1.31). Genes: pgl (RER_30410, C0ZZG4)
  6-phospho-D-glucono-1,5-lactone + H2O = 6-phospho-D-gluconate + H(+) [RHEA:12556]
Step 3 of 3: phosphogluconate dehydrogenase (NADP(+)-dependent, decarboxylating) (EC 1.1.1.44). Genes: gnd (RER_31010, C0ZZM4)
  6-phospho-D-gluconate + NADP(+) = D-ribulose 5-phosphate + CO2 + NADPH [RHEA:10116]

Pathway: pentose phosphate pathway (carbohydrate degradation) in Rhodococcus erythropolis PR4.
